EMBL GEMs Salimicrobium flavidum DSM 23127: Fatty acid activation
Organism: Salimicrobium flavidum DSM 23127
3 reactions and 4 genes.
The model file names no subsystems; reactions are grouped by the subsystem or pathway that their identifiers have in BiGG, VMH, KEGG or MetaCyc, so a group may be only a fragment of its pathway.

reaction | equation | compartment | EC | gene rule | PMID
FACOAL160: Fatty acid  CoA ligase  hexadecanoate | ATP + CoA + Hexadecanoate (n-C16:0) → AMP + Palmitoyl-CoA (n-C16:0CoA) + Diphosphate | cytosol | 6.2.1.3 | WP_076557922.1 or WP_076558549.1 or WP_076558754.1 or WP_076559400.1 | -
FACOAL161: Fatty acid  CoA ligase  hexadecenoate | ATP + CoA + Hexadecenoate (n-C16:1) → AMP + Hexadecenoyl-CoA (n-C16:1CoA) + Diphosphate | cytosol | - | WP_076557922.1 or WP_076558549.1 or WP_076558754.1 or WP_076559400.1 | -
FACOAL181: Fatty acid  CoA ligase  octadecenoate | ATP + CoA + Octadecenoate (n-C18:1) → AMP + Octadecenoyl-CoA (n-C18:1CoA) + Diphosphate | cytosol | - | WP_076557922.1 or WP_076558549.1 or WP_076558754.1 or WP_076559400.1 | -